Organism: Alteromonas marina. Proteins placed by automatic annotation (unreviewed entries).

Sub-pathway: iminoaspartate from L-aspartate (oxidase route)
Step 1 of 1: L-aspartate oxidase (EC 1.4.3.16). Genes: RJ41_03540 (A0A0B3YGM7)
  L-aspartate + O2 = iminosuccinate + H2O2 [RHEA:25876]

Sub-pathway: quinolinate from L-kynurenine
Step 2 of 3: kynureninase (EC 3.7.1.3). Genes: RJ41_18165 (A0A0B3XJR4)
  3-hydroxy-L-kynurenine + H2O = 3-hydroxyanthranilate + L-alanine + H(+) [RHEA:25143]
  L-kynurenine + H2O = anthranilate + L-alanine + H(+) [RHEA:16813]

Sub-pathway: quinolinate from iminoaspartate
Step 1 of 1: quinolinate synthase (EC 2.5.1.72). Genes: nadA (RJ41_03035, A0A0B3YHH9)
  iminosuccinate + dihydroxyacetone phosphate = quinolinate + phosphate + 2 H2O + H(+) [RHEA:25888]

Sub-pathway: nicotinate D-ribonucleotide from quinolinate
Step 1 of 1: nicotinate-nucleotide diphosphorylase (carboxylating) (EC 2.4.2.19). Genes: RJ41_06835 (A0A0B3YI28)
  nicotinate beta-D-ribonucleotide + CO2 + diphosphate = quinolinate + 5-phospho-alpha-D-ribose 1-diphosphate + 2 H(+) [RHEA:12733]

Sub-pathway: deamido-NAD(+) from nicotinate D-ribonucleotide
Step 1 of 1: nicotinate-nucleotide adenylyltransferase (EC 2.7.7.18). Genes: nadD (RJ41_11185, A0A0B3Z431)
  nicotinate beta-D-ribonucleotide + ATP + H(+) = deamido-NAD(+) + diphosphate [RHEA:22860]

Sub-pathway: NAD(+) from deamido-NAD(+) (ammonia route)
Step 1 of 1: NAD(+) synthase (EC 6.3.1.5). Genes: nadE (RJ41_03505, A0A0B3YNV8)
  deamido-NAD(+) + NH4(+) + ATP = AMP + diphosphate + NAD(+) + H(+) [RHEA:21188]

Pathway: NAD(+) biosynthesis (cofactor biosynthesis) in Alteromonas marina.
